Lipoprotein biosynthesis (diacylglyceryl transfer) in Hydrocarboniclastica marina

Class: Protein modification. Proteins placed by automatic annotation (unreviewed entries).

Member: phosphatidylglycerol--prolipoprotein diacylglyceryl transferase (EC 2.5.1.145). Genes: lgt (soil367_03990, A0A4P7XE85)
  L-cysteinyl-[prolipoprotein] + a 1,2-diacyl-sn-glycero-3-phospho-(1'-sn-glycerol) = an S-1,2-diacyl-sn-glyceryl-L-cysteinyl-[prolipoprotein] + sn-glycerol 1-phosphate + H(+) [RHEA:56712]
